L-serine biosynthesis in Gracilibacillus salitolerans

Class: Amino-acid biosynthesis. Proteins placed by automatic annotation (unreviewed entries).

Sub-pathway: L-serine from 3-phospho-D-glycerate
Step 1 of 3: phosphoglycerate dehydrogenase (EC 1.1.1.95); 2-oxoglutarate reductase (EC 1.1.1.399). Genes: GI584_23630 (A0A5Q2TRX9)
  (2R)-3-phosphoglycerate + NAD(+) = 3-phosphooxypyruvate + NADH + H(+) [RHEA:12641]
  (R)-2-hydroxyglutarate + NAD(+) = 2-oxoglutarate + NADH + H(+) [RHEA:49612]
Step 2 of 3: phosphoserine transaminase (EC 2.6.1.52). Genes: serC (GI584_22620, A0A5Q2TSA6)
  O-phospho-L-serine + 2-oxoglutarate = 3-phosphooxypyruvate + L-glutamate [RHEA:14329]
  4-(phosphooxy)-L-threonine + 2-oxoglutarate = (R)-3-hydroxy-2-oxo-4-phosphooxybutanoate + L-glutamate [RHEA:16573]
